A KEGG organism pathway
Organism: Ruegeria conchae (Prokaryotes > Bacteria > Alphaproteobacteria > Ruegeria)
Genes are placed on KEGG's reference pathway by orthology. The organism may not use every step.

Genes:
- K3740_11430: 5-formyltetrahydrofolate cyclo-ligase [K01934; EC 6.3.3.2]
- K3740_05490: serine hydroxymethyltransferase [K00600; EC 2.1.2.1]
- K3740_19390: serine hydroxymethyltransferase [K00600; EC 2.1.2.1]
- K3740_20035: serine hydroxymethyltransferase [K00600; EC 2.1.2.1]
- bmt (K3740_07925): betaine--homocysteine S-methyltransferase [K00548; EC 2.1.1.13]
- K3740_08900: dihydropteroate synthase [K00548; EC 2.1.1.13]

This pathway is Folate transport and metabolism - Ruegeria conchae.
KEGG pathway rcon04981
Class: Organismal Systems > Digestive system
